A pathway in Sus scrofa.

How the pathway is wired (the order is not curated; it follows the arrows of the diagram):
1. SGCG binds FLNC (PMID 10629222)
2. SGCG binds SGCA:SSPN:DAG1:SGCD:Dystrophin glycoprotein complex:DMD:SNTB1:SGCB:DTNA:SNTA1:SGCG complex (PMID 10714584, 8968750)
3. SACS inhibits ATXN1 (PMID 19208651)
4. SACS stimulates Hsp70 chaperone machinery (PMID 19208651)
5. MIPEP leads to Mitochondrial peptidase cleaves proteins to mature size
6. C1QTNF9B (LOC100522569) binds C1QTNF9 (LOC100522569) (PMID 19666007)
7. C1QTNF9B (LOC100522569) binds ADIPOQ (PMID 19666007)
8. TNFRSF19 stimulates (TRAF3, TRAF2, TRAF1, TRAF5) (PMID 10809768)
9. TNFRSF19 stimulates (RTN4R, LINGO1) (PMID 15694321)
10. (TRAF3, TRAF2, TRAF1, TRAF5) stimulates JNK pathway (MAPK8, MAPK9) (PMID 10809768)
11. JNK pathway (MAPK8, MAPK9) stimulates [Apoptosis]
12. (RTN4R, LINGO1) inhibits Neurite outgrowth (PMID 15694321)
13. SPATA13 stimulates GDP (PMID 17145773)
14. GDP stimulates RHOA (PMID 17145773)
15. GDP stimulates RAC1 (PMID 17145773, 17599059)
16. GDP stimulates CDC42 (PMID 17145773, 17599059)
17. MAG binds RTN4R
18. RTN4 stimulates RTN4R

Also drawn, without a connecting line: LINC00362; LINC00327; LINC00352; MIR2276

Members (31): SACS, RTN4R, MIPEP, ATXN1, MAPK8, TRAF3, RAC1, SPATA13, CDC42, SGCA, LOC100522569, TNFRSF19, SSPN, DAG1, RTN4, SGCD, TRAF2, DMD, RHOA, MAG, TRAF1, ADIPOQ, SNTB1, LINGO1, MAPK9, SGCB, FLNC, TRAF5, SGCG, DTNA, SNTA1

Compounds: GDP (CHEBI:17552)

This is the pathway: 13q12.12 copy number variation
Organism: Sus scrofa. WikiPathways WP5406.
This pathway was inferred from Homo sapiens pathway WP5406.gpml (WP5406_r140821) with a 83.0% conversion rate.
Classified as: chromosomal deletion syndrome; chromosomal duplication syndrome; disease pathway

Copy number variations in the region 13q12.12 (exact position: chr13:23555358-24884622 (GRCh37), numbers from Kirov et al. 2014 10.1016/j.biopsych.2013.07.022  and literature cited there) are rare, pathological mutations in the human genome. It is a risk variation for neuropsychiatric diseases like schizophrenia (Kirov et al. 2014, 10.1016/j.biopsych.2013.07.022) and with the presence of SACS it harbors a gene known for causing Spastic ataxia (MIM # 270550).

Linked pathways: Apoptosis
Diagram labels: chr13:23555358
Notes on components:
- Dystrophin glycoprotein complex: Complex portal
References:
- Thompson TG et al. (2000) Filamin 2 (FLN2): A muscle-specific sarcoglycan interacting protein. J Cell Biol. PMID 10629222
- Hamann MJ et al. (2007) Asef2 functions as a Cdc42 exchange factor and is stimulated by the release of an autoinhibitory module from a concealed C-terminal activation element. Mol Cell Biol. PMID 17145773
- Chew A et al. (1997) Cloning, expression, and chromosomal assignment of the human mitochondrial intermediate peptidase gene (MIPEP). Genomics. PMID 9073519
- Peterson JM et al. (2009) CTRP8 and CTRP9B are novel proteins that hetero-oligomerize with C1q/TNF family members. Biochem Biophys Res Commun. PMID 19666007
- Vainzof M et al. (1996) The sarcoglycan complex in the six autosomal recessive limb-girdle muscular dystrophies. Hum Mol Genet. PMID 8968750
- Nowak KJ et al. (2000) Severe gamma-sarcoglycanopathy caused by a novel missense mutation and a large deletion. Neuromuscul Disord. PMID 10714584
- Parfitt DA et al. (2009) The ataxia protein sacsin is a functional co-chaperone that protects against polyglutamine-expanded ataxin-1. Hum Mol Genet. PMID 19208651
- Park JB et al. (2005) A TNF receptor family member, TROY, is a coreceptor with Nogo receptor in mediating the inhibitory activity of myelin inhibitors. Neuron. PMID 15694321
- Kawasaki Y et al. (2007) Identification and characterization of Asef2, a guanine-nucleotide exchange factor specific for Rac1 and Cdc42. Oncogene. PMID 17599059
- Eby MT et al. (2000) TAJ, a novel member of the tumor necrosis factor receptor family, activates the c-Jun N-terminal kinase pathway and mediates caspase-independent cell death. J Biol Chem. PMID 10809768